Organism: Mus musculus (translated from human by orthology)
Modification: phosphorylation
Evidence: text mining, prediction, high-throughput screens or automatic expansion of pathway diagrams; not curated as such by hand; the effect may be indirect

Proteins and sites reported downstream:
Ppp1r14c: Thr72 [REACH; PMID 35090098]
Rpa2: Ser12 [PhosphoNetworks]; Ser23 [PhosphoNetworks]
Rps6kb2: Thr11 [PhosphoNetworks]

Upstream protein: Prkci
Protein name: Protein kinase C iota type